Organism: Eucalyptus grandis
Source: MapMan bin assignment (PLAZA 5.0)

V-type ATPase complex (30):
- Eucgr.E00828
- Eucgr.F00645
- Eucgr.G01949
- Eucgr.I02249
- LOC104414045 (V-type proton ATPase subunit H)
- LOC104414058 (uncharacterized LOC104414058)
- LOC104418866 (V-type proton ATPase subunit a2)
- LOC104418884 (V-type proton ATPase 16 kDa proteolipid subunit)
- LOC104419349 (V-type proton ATPase subunit d2)
- LOC104421696 (V-type proton ATPase subunit a1)
- LOC104421793 (V-type proton ATPase subunit G 1)
- LOC104423273 (V-type proton ATPase catalytic subunit A)
- LOC104423594 (uncharacterized LOC104423594)
- LOC104425025 (V-type proton ATPase subunit D)
- LOC104426555 (V-type proton ATPase subunit G1)
- LOC104432835 (V-type proton ATPase subunit E2)
- LOC104432837 (V-type proton ATPase subunit a1)
- LOC104432980 (V-type proton ATPase subunit F)
- LOC104437704 (V-type proton ATPase subunit c''1)
- LOC104438617 (V-type proton ATPase subunit F)
- LOC104441587 (V-type proton ATPase subunit D)
- LOC104448799 (V-type proton ATPase subunit a3)
- LOC104448811 (V-type proton ATPase subunit c1)
- LOC104450275 (V-type proton ATPase subunit e1)
- LOC104450445 (V-type proton ATPase subunit B 2)
- LOC104450698 (V-type proton ATPase catalytic subunit A)
- LOC104452284 (V-type proton ATPase subunit G 1)
- LOC104453437 (V-type proton ATPase subunit B 2)
- LOC104453534 (V-type proton ATPase subunit C)
- LOC104455570 (V-type proton ATPase subunit C)

P-type ATPase superfamily (86):
- Eucgr.E02021
- LOC104426510 (calcium-transporting ATPase 1, endoplasmic reticulum-type)
- LOC104426330 (ATPase 11, plasma membrane-type)
- LOC104416222 (putative calcium-transporting ATPase 13, plasma membrane-type)
- LOC104435944 (plasma membrane ATPase 4)
- LOC104425616 (putative calcium-transporting ATPase 11, plasma membrane-type)
- LOC104419254 (probable phospholipid-transporting ATPase 8)
- Eucgr.K02010
- LOC104437235 (plasma membrane ATPase 4)
- Eucgr.C00095
- Eucgr.H04361
- LOC104432804 (calcium-transporting ATPase 4, endoplasmic reticulum-type)
- LOC104449248 (calcium-transporting ATPase 3, endoplasmic reticulum-type)
- LOC104416215 (putative calcium-transporting ATPase 13, plasma membrane-type)
- Eucgr.H04359
- LOC104437449 (calcium-transporting ATPase 8, plasma membrane-type)
- LOC104425118 (phospholipid-transporting ATPase 1)
- Eucgr.J02845
- Eucgr.H00512
- LOC104421533 (copper-transporting ATPase HMA4)
- LOC104441944 (ATPase 11, plasma membrane-type)
- Eucgr.H00527
- LOC104415950 (probable manganese-transporting ATPase PDR2)
- LOC104418896 (ATPase 11, plasma membrane-type)
- LOC104419339 (ATPase 11, plasma membrane-type)
- LOC104452809 (copper-transporting ATPase PAA1, chloroplastic)
- Eucgr.E02025
- LOC104435937 (putative inactive cadmium/zinc-transporting ATPase HMA3)
- LOC104456347 (putative calcium-transporting ATPase 13, plasma membrane-type)
- LOC104430540 (putative calcium-transporting ATPase 13, plasma membrane-type)
- LOC104433321 (putative phospholipid-transporting ATPase 9)
- LOC104453848 (putative phospholipid-transporting ATPase 9)
- LOC104419537 (ATPase 10, plasma membrane-type)
- Eucgr.E04360
- LOC104449992 (probable phospholipid-transporting ATPase 4)
- LOC104417659 (calcium-transporting ATPase 12, plasma membrane-type)
- LOC104454060 (phospholipid-transporting ATPase 1)
- LOC104415437 (calcium-transporting ATPase 12, plasma membrane-type)
- LOC104441763 (probable copper-transporting ATPase HMA5)
- LOC104438426 (ATPase 8, plasma membrane-type)
- Eucgr.H00515
- LOC104440617 (copper-transporting ATPase RAN1)
- LOC104457363 (probable cadmium/zinc-transporting ATPase HMA1, chloroplastic)
- Eucgr.B01474
- LOC104416212 (putative calcium-transporting ATPase 13, plasma membrane-type)
- LOC104443796 (probable copper-transporting ATPase HMA5)
- LOC104452692 (ALA-interacting subunit 3)
- LOC104456349 (putative calcium-transporting ATPase 13, plasma membrane-type)
- LOC104415436 (calcium-transporting ATPase 12, plasma membrane-type)
- LOC104436352 (copper-transporting ATPase PAA2, chloroplastic)
- LOC104444677 (probable phospholipid-transporting ATPase 5)
- LOC104424212 (calcium-transporting ATPase 9, plasma membrane-type)
- LOC104452693 (ALA-interacting subunit 3)
- Eucgr.H00522
- LOC104418446 (calcium-transporting ATPase 2, plasma membrane-type)
- LOC104433584 (phospholipid-transporting ATPase 3)
- LOC104443342 (calcium-transporting ATPase, endoplasmic reticulum-type)
- LOC104416220 (putative calcium-transporting ATPase 13, plasma membrane-type)
- LOC104448064 (calcium-transporting ATPase 1)
- LOC104437346 (putative inactive cadmium/zinc-transporting ATPase HMA3)
- Eucgr.H04355
- LOC104415435 (calcium-transporting ATPase 12, plasma membrane-type)
- Eucgr.A01453
- Eucgr.H04360
- LOC104423206 (ATPase 9, plasma membrane-type)
- LOC104421241 (putative phospholipid-transporting ATPase 9)
- Eucgr.L01990
- LOC104445861 (probable phospholipid-transporting ATPase 5)
- LOC104416211 (putative calcium-transporting ATPase 13, plasma membrane-type)
- Eucgr.E04363
- LOC104437332 (calcium-transporting ATPase 10, plasma membrane-type)
- Eucgr.D01503
- LOC104437424 (plasma membrane ATPase 4)
- Eucgr.H04343
- LOC104450683 (calcium-transporting ATPase 9, plasma membrane-type)
- Eucgr.L00753
- LOC104430675 (calcium-transporting ATPase 12, plasma membrane-type-like)
- LOC104415439 (calcium-transporting ATPase 12, plasma membrane-type)
- LOC104435908 (calcium-transporting ATPase 9, plasma membrane-type)
- LOC104417661 (calcium-transporting ATPase 12, plasma membrane-type)
- LOC104436122 (ATPase 8, plasma membrane-type)
- LOC104424210 (calcium-transporting ATPase 9, plasma membrane-type)
- LOC104424936 (phospholipid-transporting ATPase 2)
- LOC104417663 (calcium-transporting ATPase 12, plasma membrane-type)
- LOC104445609 (putative calcium-transporting ATPase 13, plasma membrane-type)
- LOC104451039 (ALA-interacting subunit 3)

ABC superfamily (169):
Eucgr.A01009, Eucgr.B01810, Eucgr.B01811, Eucgr.B03963, Eucgr.C02835, Eucgr.D00223, Eucgr.D00224, Eucgr.D00226, Eucgr.D00230, Eucgr.D00233, Eucgr.D01157, Eucgr.E03908, Eucgr.F02074, Eucgr.G01539, Eucgr.H02564, Eucgr.H02568, Eucgr.I01887, Eucgr.I01892, Eucgr.I01893, Eucgr.I01895, Eucgr.K00500, Eucgr.K00514, Eucgr.K00531, Eucgr.K00830, Eucgr.K01723,
Eucgr.K01726, Eucgr.K01734, Eucgr.K01784, Eucgr.K01986, Eucgr.K01997, Eucgr.K02460, Eucgr.L01081, Eucgr.L01082, Eucgr.L01264, Eucgr.L01362, Eucgr.L01615, Eucgr.L02334, Eucgr.L02422, LOC104414180, LOC104414181, LOC104414187, LOC104414189, LOC104415289, LOC104415714, LOC104415797, LOC104416962, LOC104417013, LOC104417037, LOC104417038, LOC104417756,
LOC104417757, LOC104418105, LOC104419222, LOC104419318, LOC104419319, LOC104419431, LOC104419892, LOC104419893, LOC104419894, LOC104420283, LOC104420284, LOC104420285, LOC104420660, LOC104420927, LOC104421273, LOC104421274, LOC104421275, LOC104421468, LOC104421497, LOC104421499, LOC104421894, LOC104422390, LOC104422576, LOC104423032, LOC104423078,
LOC104423079, LOC104423141, LOC104423142, LOC104423162, LOC104423163, LOC104423164, LOC104423368, LOC104423403, LOC104424019, LOC104424139, LOC104424622, LOC104424624, LOC104424625, LOC104424627, LOC104425220, LOC104425555, LOC104425660, LOC104425895, LOC104425965, LOC104425966, LOC104425967, LOC104426025, LOC104426339, LOC104426755, LOC104427083,
LOC104427084, LOC104427089, LOC104427171, LOC104427321, LOC104427509, LOC104429363, LOC104431284, LOC104431301, LOC104431312, LOC104431364, LOC104431374, LOC104432904, LOC104433190, LOC104434148, LOC104434369, LOC104434386, LOC104434397, LOC104435383, LOC104436132, LOC104436570, LOC104437705, LOC104437706, LOC104438307, LOC104438478, LOC104439099,
LOC104440730, LOC104440734, LOC104440736, LOC104440737, LOC104440832, LOC104442320, LOC104442554, LOC104442555, LOC104443530, LOC104443955, LOC104443958, LOC104443959, LOC104443961, LOC104444512, LOC104444879, LOC104444880, LOC104446413, LOC104446414, LOC104447752, LOC104447877, LOC104447898, LOC104448349, LOC104449141, LOC104449142, LOC104449144,
LOC104449145, LOC104449215, LOC104449481, LOC104449916, LOC104450084, LOC104450409, LOC104450628, LOC104451055, LOC104451946, LOC104452026, LOC104453835, LOC104454112, LOC104454158, LOC104454235, LOC104454268, LOC104455828, LOC104455829, LOC104456449, LOC104456649

VHP PPase family (10):
Eucgr.L02795 LOC104414666 LOC104423194 LOC104423279 LOC104428252 LOC104437836 LOC104438616 LOC104439977 LOC104439978 LOC104439980

MapMan bin: Solute transport > primary active transport
Identifier: 24.1
Parent bin: Solute transport
Child terms with annotated genes: Solute transport > primary active transport > V-type ATPase complex (30); Solute transport > primary active transport > P-type ATPase superfamily (86); Solute transport > primary active transport > ABC superfamily (169); Solute transport > primary active transport > VHP PPase family (10)
